# RNA processing > pre-mRNA splicing > spliceosome assembly and disassembly > Intron-Lariat Spliceosome (ILS) complex

Organism: Erigeron canadensis
Source: MapMan bin assignment (PLAZA 5.0)

RNA processing > pre-mRNA splicing > spliceosome assembly and disassembly > Intron-Lariat Spliceosome (ILS) complex > component ILP1 (1):
ECA234G0057

RNA processing > pre-mRNA splicing > spliceosome assembly and disassembly > Intron-Lariat Spliceosome (ILS) complex > component STIPL (2):
ECA247G1085, ECA247G0541

RNA processing > pre-mRNA splicing > spliceosome assembly and disassembly > Intron-Lariat Spliceosome (ILS) complex > helicase component Prp43 (1):
- ECA247G4117

Identifier: 16.2.7.3
Parent bin: RNA processing > pre-mRNA splicing > spliceosome assembly and disassembly
Child terms with annotated genes: RNA processing > pre-mRNA splicing > spliceosome assembly and disassembly > Intron-Lariat Spliceosome (ILS) complex > component ILP1 (1); RNA processing > pre-mRNA splicing > spliceosome assembly and disassembly > Intron-Lariat Spliceosome (ILS) complex > component STIPL (2); RNA processing > pre-mRNA splicing > spliceosome assembly and disassembly > Intron-Lariat Spliceosome (ILS) complex > helicase component Prp43 (1)
